# LOC103329304 targets

Organism: Prunus mume
Source: PlantRegMap
Method: promoter motif matches that lie in conserved elements or pass the FunTFBS conservation filter

Targets with a functional binding site (FunTFBS) (11):
LOC103332868, LOC103333012, LOC103335898, LOC103335927, LOC103336079, LOC103337819, LOC103340020, LOC103340907, LOC103341011, LOC103341849, LOC103344579

Targets with a motif in a conserved element (60):
LOC103319523, LOC103320117, LOC103320359, LOC103320573, LOC103320736, LOC103320818, LOC103321451, LOC103321555, LOC103321786, LOC103321795, LOC103321892, LOC103322013, LOC103322343, LOC103323279, LOC103323483, LOC103323611, LOC103324213, LOC103324328, LOC103324899, LOC103325363, LOC103326952, LOC103327732, LOC103329179, LOC103329395, LOC103329748,
LOC103330086, LOC103330705, LOC103331050, LOC103331242, LOC103331523, LOC103331927, LOC103333278, LOC103333584, LOC103333600, LOC103334317, LOC103334748, LOC103334911, LOC103335639, LOC103335737, LOC103336186, LOC103337492, LOC103337592, LOC103337684, LOC103337741, LOC103337782, LOC103339007, LOC103339117, LOC103339154, LOC103339382, LOC103339549,
LOC103339866, LOC103339972, LOC103340774, LOC103341265, LOC103341266, LOC103342529, LOC103342783, LOC103343955, LOC107880524, rps3

Product: putative WRKY transcription factor 31
